Organism: Malus domestica
Source: MapMan bin assignment (PLAZA 5.0)

Genes assigned to this bin (9):
MD00G1059700, MD02G1108500, MD02G1108700, MD04G1238500, MD05G1143500, MD10G1143400, MD10G1268900, MD15G1227900, MD16G1201100

MapMan bin: Secondary metabolism > terpenoids > mevalonate pathway > 3-hydroxy-3-methylglutaryl-CoA reductase
Identifier: 9.1.1.3
Parent bin: Secondary metabolism > terpenoids > mevalonate pathway
